Herbiconiux sp. KACC 21604

Carbohydrate-active enzymes of this genome, by CAZy family (locus or protein name [GenBank protein]).
Taxonomy ID: 3092664
Lineage: cellular organisms; Bacteria; Bacillati; Actinomycetota; Actinomycetes; Micrococcales; Microbacteriaceae; Herbiconiux
Glycoside Hydrolases (GH) in 75 proteins; GlycosylTransferases (GT) in 51 proteins; Polysaccharide Lyases (PL) in 4 proteins; Carbohydrate Esterases (CE) in 8 proteins; Carbohydrate-Binding Modules (CBM) in 8 proteins

GH1
  SCB71_17605 [WPO86014.1]
  SCB71_00555 [WPO86760.1]
  SCB71_13715 [WPO85269.1]
  SCB71_12415 [WPO85017.1]
  SCB71_08025 [WPO88175.1]
GH2
  SCB71_08000 [WPO88170.1]
  SCB71_18465 [WPO86180.1]
  SCB71_01565 [WPO86956.1]
  SCB71_01505 [WPO86944.1]
  SCB71_19055 [WPO86297.1]
GH3
  SCB71_03685 (NagZ) [WPO87353.1]
  SCB71_04250 [WPO87460.1]
  SCB71_08725 [WPO88304.1]
  SCB71_19545 [WPO86393.1]
  SCB71_05235 [WPO87650.1]
  SCB71_04640 [WPO87535.1]
GH4
  SCB71_16850 (MelA) [WPO85873.1]
  SCB71_16820 (MelA) [WPO85867.1]
GH5
  SCB71_01330 [WPO86910.1]
GH5+CBM2
  SCB71_07895 [WPO88149.1]
  SCB71_13615 [WPO85250.1]
GH6
  SCB71_15975 [WPO85704.1]
GH8
  SCB71_03760 [WPO87367.1]
GH10
  SCB71_00935 [WPO86832.1]
GH13
  SCB71_06045 [WPO88673.1]
  SCB71_02215 [WPO87076.1]
  SCB71_00420 [WPO86736.1]
  SCB71_01440 [WPO86932.1]
  SCB71_00425 [WPO86737.1]
  SCB71_06145 (TreY) [WPO87821.1]
  SCB71_00445 [WPO86741.1]
  SCB71_16970 [WPO85894.1]
  SCB71_17180 [WPO85933.1]
  SCB71_19195 [WPO86324.1]
  SCB71_09785 (TreS) [WPO88510.1]
GH14
  SCB71_11840 [WPO84910.1]
GH15
  SCB71_13025 [WPO85135.1]
  SCB71_13840 [WPO88723.1]
GH16
  SCB71_16160 [WPO85739.1]
GH18
  SCB71_07275 [WPO88026.1]
GH26
  SCB71_09420 [WPO88439.1]
GH31
  SCB71_17610 (YicI) [WPO86015.1]
GH35
  SCB71_01375 [WPO86919.1]
GH39
  SCB71_18425 [WPO86172.1]
GH42
  SCB71_01365 [WPO86917.1]
  SCB71_18860 [WPO86258.1]
  SCB71_19540 [WPO86392.1]
GH43
  SCB71_04615 [WPO87531.1]
GH51
  SCB71_13710 [WPO85268.1]
GH65
  SCB71_00495 [WPO86750.1]
GH76
  SCB71_08255 [WPO88217.1]
GH78
  SCB71_01535 [WPO86950.1]
  SCB71_01370 [WPO86918.1]
  SCB71_18840 [WPO86254.1]
  SCB71_18430 [WPO86173.1]
  SCB71_04285 [WPO87467.1]
GH92
  SCB71_07780 [WPO88126.1]
GH113
  SCB71_19200 [WPO86325.1]
GH114
  SCB71_02420 [WPO87113.1]
GH130
  SCB71_18680 [WPO86222.1]
GH140
  SCB71_18315 [WPO86150.1]
GH173
  SCB71_01470 [WPO86937.1]
  SCB71_01465 [WPO86936.1]
GH184
  SCB71_21370 [WPO88800.1]
GHnc
  SCB71_06005 [WPO87795.1]
  SCB71_16990 [WPO85897.1]
  SCB71_07915 [WPO88153.1]
  SCB71_11910 [WPO84924.1]
  SCB71_01325 [WPO86909.1]
GT1
  SCB71_09030 [WPO88364.1]
  SCB71_02535 [WPO87136.1]
  SCB71_08855 [WPO88330.1]
  SCB71_14190 [WPO85361.1]
GT2
  SCB71_08720 [WPO88303.1]
  SCB71_14935 [WPO85508.1]
  SCB71_16700 (MftF) [WPO85843.1]
  SCB71_14910 [WPO85503.1]
  SCB71_14855 [WPO85492.1]
  SCB71_16720 [WPO85847.1]
  SCB71_14850 [WPO85491.1]
  SCB71_14995 [WPO85520.1]
  SCB71_14840 [WPO85489.1]
  SCB71_14915 [WPO85504.1]
  SCB71_14825 [WPO85486.1]
  SCB71_15960 [WPO85701.1]
  SCB71_04335 [WPO87477.1]
  SCB71_14985 [WPO85518.1]
  SCB71_04490 [WPO87507.1]
  SCB71_15790 [WPO85667.1]
  SCB71_11790 [WPO84900.1]
  SCB71_15320 [WPO85580.1]
GT2+GTnc
  SCB71_14970 [WPO85515.1]
GT4
  SCB71_15805 [WPO85670.1]
  SCB71_15265 [WPO85569.1]
  SCB71_09810 (GlgA) [WPO88515.1]
  SCB71_15735 [WPO85657.1]
  SCB71_09775 [WPO88508.1]
  SCB71_09025 [WPO88363.1]
  SCB71_15800 [WPO85669.1]
  SCB71_15025 [WPO85525.1]
  SCB71_07785 [WPO88127.1]
  SCB71_16170 [WPO85741.1]
  SCB71_14930 [WPO85507.1]
  SCB71_10735 [WPO88705.1]
GT4+CE14
  SCB71_20850 [WPO86642.1]
GT4+GT2+GT4
  SCB71_14905 [WPO85502.1]
GT20
  SCB71_14220 [WPO85367.1]
GT28
  SCB71_08660 [WPO88291.1]
GT35
  SCB71_06050 (GlgP) [WPO87802.1]
GT39
  SCB71_05715 [WPO87742.1]
GT51
  SCB71_15535 [WPO85621.1]
  SCB71_17715 [WPO86034.1]
GT119
  SCB71_08655 (FtsW) [WPO88290.1]
  SCB71_00105 [WPO88762.1]
GTnc
  SCB71_16180 [WPO85743.1]
  SCB71_16685 [WPO85840.1]
  SCB71_14790 [WPO85479.1]
  SCB71_11780 [WPO88714.1]
PL31
  SCB71_04485 [WPO87506.1]
  SCB71_15765 [WPO85662.1]
  SCB71_15780 [WPO85665.1]
PLnc
  SCB71_04235 [WPO87457.1]
CE4
  SCB71_07755 [WPO88121.1]
  SCB71_17580 [WPO86010.1]
CE7
  SCB71_19210 [WPO86327.1]
  SCB71_04245 [WPO87459.1]
  SCB71_06670 [WPO87921.1]
CE9
  SCB71_03655 (NagA) [WPO87347.1]
CE14
  SCB71_12355 (McA) [WPO85007.1]
CBM48+GH13
  SCB71_06065 (GlgX) [WPO87805.1]
  SCB71_06150 (GlgX) [WPO87822.1]
  SCB71_18770 (GlgX) [WPO86240.1]
  SCB71_06040 (GlgB) [WPO88672.1]
  SCB71_06140 (TreZ) [WPO87820.1]
CBM66+GH136
  SCB71_08755 [WPO88310.1]